GABA shunt

Organism: Escherichia coli Nissle 1917
Source: ECOL316435-WGSCyc 22.0 (computationally predicted pathway/genome database)

Identifier: GLUDEG-I-PWY
Synonyms: GABA shunt
Pathway class: 4-Aminobutanoate Degradation; L-glutamate Degradation
Sub-pathways: 4-aminobutyrate degradation I
Evidence: computational

Steps:
1. NAD(P)H + 2-oxoglutarate + ammonium + H+ <=> NAD(P)+ + H2O + L-glutamate (EC 1.4.1.3; GLUTAMATE-DEHYDROGENASE-NADP+-RXN)
   no enzyme is linked to this step in the database
2. H+ + L-glutamate => CO2 + 4-aminobutanoate (EC 4.1.1.15; GLUTDECARBOX-RXN)
   enzyme: Glutamate decarboxylase, encoded by GNBM-4485, GNBM-3445
[4-aminobutyrate degradation I]
3. 4-aminobutanoate + 2-oxoglutarate => succinate semialdehyde + L-glutamate (EC 2.6.1.19; GABATRANSAM-RXN)
   enzyme: Gamma-aminobutyrate:alpha-ketoglutarate aminotransferase, encoded by GNBM-4200
4. succinate semialdehyde + H2O + NAD+ => succinate + NADH + 2 H+ (EC 1.2.1.24; SUCCINATE-SEMIALDEHYDE-DEHYDROGENASE-RXN)
   enzyme: Succinate-semialdehyde dehydrogenase [NAD], encoded by GNBM-585

Genes (5): GNBM-4485, GNBM-3445, GNBM-4200, GNBM-585, GNBM-4199
